Pathway: Tyrosine metabolism - Collimonas arenae
KEGG pathway care00350
Organism: Collimonas arenae (Prokaryotes > Bacteria > Betaproteobacteria > Collimonas)
Genes are placed on KEGG's reference pathway by orthology. The organism may not use every step.
Class: Metabolism > Amino acid metabolism

Tyrosine degradation, tyrosine => homogentisate (module M00044, complete in this genome):
1) L-Tyrosine <=> 3-(4-Hydroxyphenyl)pyruvate. L-Tyrosine + 2-Oxoglutarate <=> 3-(4-Hydroxyphenyl)pyruvate + L-Glutamate (R00734, EC 2.6.1.57, 2.6.1.9). Catalysed by histidinol-phosphate aminotransferase: LT85_4299, LT85_4835; aromatic-amino-acid transaminase: LT85_1412, LT85_2801.
2) 3-(4-Hydroxyphenyl)pyruvate => Homogentisate. 3-(4-Hydroxyphenyl)pyruvate + Oxygen <=> Homogentisate + CO2 (R02521, EC 1.13.11.27). Catalysed by 4-hydroxyphenylpyruvate dioxygenase: LT85_1751, LT85_3189.
3) Homogentisate => 4-Maleylacetoacetate. Homogentisate + Oxygen <=> 4-Maleylacetoacetate (R02519, EC 1.13.11.5). Catalysed by homogentisate 1,2-dioxygenase: LT85_1281.
4) 4-Maleylacetoacetate <=> 4-Fumarylacetoacetate (R03181, EC 5.2.1.2). Catalysed by maleylacetoacetate isomerase: LT85_3921.
5) 4-Fumarylacetoacetate => Acetoacetate + Fumarate. Acetoacetate + Fumarate <=> 4-Fumarylacetoacetate + H2O (R01364, EC 3.7.1.2). Catalysed by fumarylacetoacetase: LT85_1282.

Further reactions:
3-Fumarylpyruvate => Pyruvate + Fumarate. 3-Fumarylpyruvate + H2O <=> Fumarate + Pyruvate (R01085, EC 3.7.1.20). Catalysed by fumarylpyruvate hydrolase: LT85_3922.
Succinate semialdehyde => Succinate. Succinate semialdehyde + NAD+ + H2O <=> Succinate + NADH + H+ (R00713, EC 1.2.1.16). Catalysed by succinate-semialdehyde dehydrogenase / glutarate-semialdehyde dehydrogenase: LT85_1431, LT85_4935.
Succinate semialdehyde => Succinate. Succinate semialdehyde + NADP+ + H2O <=> Succinate + NADPH + H+ (R00714, EC 1.2.1.16, 1.2.1.79). Catalysed by succinate-semialdehyde dehydrogenase / glutarate-semialdehyde dehydrogenase: LT85_1431, LT85_4935.
3,4-Dihydroxyphenylethyleneglycol <=> 3,4-Dihydroxymandelaldehyde. 3,4-Dihydroxyphenylethyleneglycol + NAD+ <=> 3,4-Dihydroxymandelaldehyde + NADH + H+ (R04880, EC 1.1.1.1). Catalysed by S-(hydroxymethyl)glutathione dehydrogenase / alcohol dehydrogenase: LT85_2198.

Compounds on the reference map, across all species:
Pyruvate; Succinate; L-Tyrosine; Fumarate; Phenol; Acetoacetate; Succinate semialdehyde; 3,4-Dihydroxy-L-phenylalanine; Tyramine; Hydroquinone; Homogentisate; L-Noradrenaline; 2,5-Dihydroxybenzoate; 4-Hydroxyphenylacetate; L-Adrenaline; 4-Coumarate; Dopaquinone; 4-Maleylacetoacetate; 3,5-Diiodo-L-tyrosine; 4-Fumarylacetoacetate; 3,4-Dihydroxyphenylacetate; 3-(4-Hydroxyphenyl)pyruvate; Maleic acid; L-Dopachrome; Thyroxine; Rosmarinate; Maleylpyruvate; N-Methyltyramine; Triiodothyronine; 3-Fumarylpyruvate; 3-Iodo-L-tyrosine; 2-Oxohept-3-enedioate; 4-Chlorophenylacetate; Dopamine; 4-Hydroxyphenylacetaldehyde; (R)-3-(4-Hydroxyphenyl)lactate; 3,4-Dihydroxyphenylacetaldehyde; 3-(3,4-Dihydroxyphenyl)pyruvate; 5-Carboxy-2-oxohept-3-enedioate; 5,6-Dihydroxyindole-2-carboxylate; 5-Carboxymethyl-2-hydroxymuconate; 3-Amino-3-(4-hydroxyphenyl)propanoate; 2-Hydroxy-5-carboxymethylmuconate semialdehyde; 4-(L-Alanin-3-yl)-2-hydroxy-cis,cis-muconate 6-semialdehyde; 5-(L-Alanin-3-yl)-2-hydroxy-cis,cis-muconate 6-semialdehyde; 4-Hydroxyphenylacetyl-CoA; 2-Hydroxy-3-(4-hydroxyphenyl)propenoate; 3,4-Dihydroxyphenylethyleneglycol; 3,4-Dihydroxymandelaldehyde; 5,6-Dihydroxyindole; Indole-5,6-quinone; 3,4-Dihydroxymandelate; 3-Methoxy-4-hydroxyphenylacetaldehyde; Homovanillate; 3-Methoxy-4-hydroxyphenylglycolaldehyde; 3-Methoxy-4-hydroxymandelate; Gentisate aldehyde; 3-Methoxytyramine; L-Metanephrine; L-Normetanephrine; 3-Hydroxyphenylacetate; 3-Methoxy-4-hydroxyphenylethyleneglycol; 4-Hydroxyphenylacetylglutamic acid; p-Hydroxyphenylacetylglycine; 2-Hydroxyhepta-2,4-dienedioate; 2-Carboxy-2,3-dihydro-5,6-dihydroxyindole; 4-Hydroxyphenylethanol; Salidroside; Stizolobate; Stizolobinate; Hordenine; 2,4-Dihydroxyhept-2-enedioate; 3,4-Dihydroxyphenylpropanoate; Cysteinyldopa; Phaeomelanin; Eumelanin; 5,6-Indolequinone-2-carboxylic acid; (R)-3-(3,4-Dihydroxyphenyl)lactate; Atromentin

Modules complete in this genome:
Tyrosine degradation, tyrosine => homogentisate (M00044)

Related pathways:
Citrate cycle (TCA cycle); Phenylalanine metabolism; Phenylalanine, tyrosine and tryptophan biosynthesis; Pyruvate metabolism; Dioxin degradation; Butanoate metabolism
